Pathway: Glutathione metabolism - Paenibacillus hunanensis
KEGG pathway phk00480
Organism: Paenibacillus hunanensis (Prokaryotes > Bacteria > Bacilli > Paenibacillus)
Genes are placed on KEGG's reference pathway by orthology. The organism may not use every step.
Class: Metabolism > Metabolism of other amino acids

Reactions
* 5-Oxoproline => L-Glutamate. ATP + 5-Oxoproline + 2 H2O <=> ADP + Orthophosphate + L-Glutamate (R00251, EC 3.5.2.9). Catalysed by 5-oxoprolinase (ATP-hydrolysing) subunit A: SK066_13150.
* NADPH + Glutathione disulfide => NADP+ + Glutathione. 2 Glutathione + NADP+ <=> Glutathione disulfide + NADPH + H+ (R00115, EC 1.8.1.7). Catalysed by glutathione reductase (NADPH): SK066_11915, SK066_21070.
* Glutathione => Glutathione disulfide. Hydrogen peroxide + 2 Glutathione <=> Glutathione disulfide + 2 H2O (R00274, EC 1.11.1.9). Catalysed by glutathione peroxidase: SK066_17385, SK066_01400, SK066_01700.
* Glutathione => Cys-Gly + L-Glutamate. Glutathione + H2O <=> Cys-Gly + L-Glutamate (R00494, EC 3.4.19.13). Catalysed by gamma-glutamyltranspeptidase / glutathione hydrolase: ggt (SK066_15055), SK066_04670.
* Glutathione + L-Amino acid => (5-L-Glutamyl)-L-amino acid + Cys-Gly. Glutathione + L-Amino acid <=> Cys-Gly + (5-L-Glutamyl)-L-amino acid (R01262, EC 2.3.2.2). Catalysed by gamma-glutamyltranspeptidase / glutathione hydrolase: ggt, SK066_04670.
* R-S-Glutathione => R-S-Cysteinylglycine + L-Glutamate. R-S-Glutathione + H2O <=> R-S-Cysteinylglycine + L-Glutamate (R03916, EC 2.3.2.2). Catalysed by gamma-glutamyltranspeptidase / glutathione hydrolase: ggt, SK066_04670.
* NADP+ => NADPH. Isocitrate + NADP+ <=> 2-Oxoglutarate + CO2 + NADPH + H+ (R00267, EC 1.1.1.42). Catalysed by isocitrate dehydrogenase: icd (SK066_16080).
* NADP+ => NADPH. 6-Phospho-D-gluconate + NADP+ <=> D-Ribulose 5-phosphate + CO2 + NADPH + H+ (R01528, EC 1.1.1.44). Catalysed by 6-phosphogluconate dehydrogenase: gndA (SK066_08205), gnd (SK066_21570).
* NADP+ => NADPH. beta-D-Glucose 6-phosphate + NADP+ <=> D-Glucono-1,5-lactone 6-phosphate + NADPH + H+ (R02736, EC 1.1.1.363, 1.1.1.49). Catalysed by glucose-6-phosphate 1-dehydrogenase: zwf (SK066_19295), zwf (SK066_21575).
* Putrescine => Spermidine. S-Adenosylmethioninamine + Putrescine <=> 5'-Methylthioadenosine + Spermidine (R01920, EC 2.5.1.16). Catalysed by spermidine synthase: speE (SK066_00455).
* Cadaverine => Aminopropylcadaverine. S-Adenosylmethioninamine + Cadaverine <=> 5'-Methylthioadenosine + Aminopropylcadaverine (R08359, EC 2.5.1.16). Catalysed by spermidine synthase: speE.
